Organism: Lophiotrema nucula. Proteins placed by automatic annotation (unreviewed entries).

Sub-pathway: L-leucine from 3-methyl-2-oxobutanoate
Step 2 of 4: 3-isopropylmalate dehydratase (EC 4.2.1.33). Genes: BDV96DRAFT_578621 (A0A6A5Z1I8)
  (2R,3S)-3-isopropylmalate = (2S)-2-isopropylmalate [RHEA:32287]
Step 3 of 4: 3-isopropylmalate dehydrogenase (EC 1.1.1.85). Genes: BDV96DRAFT_641818 (A0A6A5ZK34)
  (2R,3S)-3-isopropylmalate + NAD(+) = 4-methyl-2-oxopentanoate + CO2 + NADH [RHEA:32271]

Pathway: L-leucine biosynthesis (amino-acid biosynthesis) in Lophiotrema nucula.
